Purine salvage in Crinalium epipsammum PCC 9333

Genome GCF_000317495.1 (Cyanobacteriota); 3 of 5 orthologous groups present.

- XapA, Purine nucleoside phosphorylase (COG0005; EC 2.4.2.1): CRI9333_RS16560 (WP_015204319.1, 290 aa)
- Apt, Adenine/guanine phosphoribosyltransferases (COG0503; EC 2.4.2.7): CRI9333_RS14970 (WP_015204006.1, 170 aa)
- Hpt1, Hypoxanthine phosphoribosyltransferase (COG2236; EC  2.4.2.8;EC 2.4.2.22): CRI9333_RS14595 (WP_015203930.1, 173 aa)
Not found in this genome: DeoD (COG0813), HptA (COG0634)
